Organism: Fusarium pseudograminearum CS3096. Proteins placed by automatic annotation (unreviewed entries).

Sub-pathway: (S)-tetrahydrodipicolinate from L-aspartate
Step 2 of 4: aspartate-semialdehyde dehydrogenase (EC 1.2.1.11). Genes: FPSE_05758 (K3W0F3)
  L-aspartate 4-semialdehyde + phosphate + NADP(+) = 4-phospho-L-aspartate + NADPH + H(+) [RHEA:24284]

Sub-pathway: LL-2,6-diaminopimelate from (S)-tetrahydrodipicolinate (succinylase route)
Step 3 of 3: succinyl-diaminopimelate desuccinylase (EC 3.5.1.18). Genes: FPSE_04453 (K3VKN2)
  N-succinyl-(2S,6S)-2,6-diaminopimelate + H2O = (2S,6S)-2,6-diaminopimelate + succinate [RHEA:22608]

Pathway: L-lysine biosynthesis via DAP pathway (amino-acid biosynthesis) in Fusarium pseudograminearum CS3096.
